# Coenzyme metabolism > phylloquinone biosynthesis > 2-phytyl-1,4-naphthoquinone methyltransferase (MenG)

Organism: Eragrostis curvula
Source: MapMan bin assignment (PLAZA 5.0)

Genes assigned to this bin (1):
- EJB05_38825

Identifier: 7.14.8
Parent bin: Coenzyme metabolism > phylloquinone biosynthesis
